NAD Metabolism in Nocardioides szechwanensis CGMCC 1 11147
Subsystem of EMBL GEMs Nocardioides szechwanensis CGMCC 1 11147, a genome-scale metabolic model of Nocardioides szechwanensis CGMCC 1 11147. It holds 3 reactions and 2 genes.
The model file names no subsystems; reactions are grouped by the subsystem or pathway that their identifiers have in BiGG, VMH, KEGG or MetaCyc, so a group may be only a fragment of its pathway.

- ATP + Deamino-NAD+ + L-Glutamine + H2O => AMP + L-Glutamate + H+ + NAD+ + Diphosphate in the cytosol. Nicotinate-mononucleotide adenylyltransferase (EC 6.3.5.1), encoded by WP_091026111.1.
- H2O + NMN => Phosphate + N Ribosylnicotinamide C11H15N2O5 in the cytosol. Nicotinamide ribonucleotide phosphohydrolase (EC 3.1.3.5), no gene assigned.
- Phosphate + N Ribosylnicotinamide C11H15N2O5 <=> H+ + Nicotinamide + Alpha-D-Ribose 1-phosphate in the cytosol. Purine nucleoside phosphorylase (EC 2.4.2.1), encoded by WP_091026626.1.